Tetrahydrofolate biosynthesis in Gilliamella apis

Class: Cofactor biosynthesis. Proteins placed by automatic annotation (unreviewed entries).

Sub-pathway: 2-amino-4-hydroxy-6-hydroxymethyl-7,8-dihydropteridine diphosphate from 7,8-dihydroneopterin triphosphate
Step 3 of 4: dihydroneopterin aldolase (EC 4.1.2.25); 7,8-dihydroneopterin epimerase (EC 5.1.99.8). Genes: folB (DKK78_07665, A0A2V4DM34)
  7,8-dihydroneopterin = 6-hydroxymethyl-7,8-dihydropterin + glycolaldehyde [RHEA:10540]
  7,8-dihydroneopterin = 7,8-dihydromonapterin [RHEA:45328]

Sub-pathway: 7,8-dihydrofolate from 2-amino-4-hydroxy-6-hydroxymethyl-7,8-dihydropteridine diphosphate and 4-aminobenzoate
Step 1 of 2: dihydropteroate synthase (EC 2.5.1.15). Genes: DKK78_10885 (A0A2V4DL44)
  (7,8-dihydropterin-6-yl)methyl diphosphate + 4-aminobenzoate = 7,8-dihydropteroate + diphosphate [RHEA:19949]
Step 2 of 2: tetrahydrofolate synthase (EC 6.3.2.17); dihydrofolate synthase (EC 6.3.2.12). Genes: DKK78_01830 (A0A2V4DRW4)
  (6S)-5,6,7,8-tetrahydrofolyl-(gamma-L-Glu)(n) + L-glutamate + ATP = (6S)-5,6,7,8-tetrahydrofolyl-(gamma-L-Glu)(n+1) + ADP + phosphate + H(+) [RHEA:10580]
  7,8-dihydropteroate + L-glutamate + ATP = 7,8-dihydrofolate + ADP + phosphate + H(+) [RHEA:23584]
  (6R)-5,10-methylenetetrahydrofolyl-(gamma-L-Glu)(n) + L-glutamate + ATP = (6R)-5,10-methylenetetrahydrofolyl-(gamma-L-Glu)(n+1) + ADP + phosphate + H(+) [RHEA:51912]
  10-formyltetrahydrofolyl-(gamma-L-Glu)(n) + L-glutamate + ATP = 10-formyltetrahydrofolyl-(gamma-L-Glu)(n+1) + ADP + phosphate + H(+) [RHEA:51904]

Sub-pathway: 5,6,7,8-tetrahydrofolate from 7,8-dihydrofolate
Step 1 of 1: dihydrofolate reductase (EC 1.5.1.3). Genes: DKK78_09835 (A0A2V4DL20)
  (6S)-5,6,7,8-tetrahydrofolate + NADP(+) = 7,8-dihydrofolate + NADPH + H(+) [RHEA:15009]

Not placed at a step:
Other members. Genes: folK (DKK78_10705, A0A2V4DKN9)
